# Redox homeostasis > enzymatic reactive oxygen scavenging

Organism: Aegilops tauschii
Source: MapMan bin assignment (PLAZA 5.0)

Redox homeostasis > enzymatic reactive oxygen scavenging > superoxide dismutase activities (7):
AET2Gv20245100, AET2Gv20888100, AET2Gv21178700, AET4Gv20605800, AET7Gv20106100, AET7Gv20243100, AET7Gv20732300

Redox homeostasis > enzymatic reactive oxygen scavenging > catalase (3):
AET4Gv20771200, AET6Gv20106200, AET7Gv21322900

Redox homeostasis > enzymatic reactive oxygen scavenging > glutathione peroxidase (5):
AET2Gv20910300, AET2Gv21252500, AET7Gv20380700, AET6Gv20641100, AET4Gv20391400

Identifier: 10.2
Parent bin: Redox homeostasis
Child terms with annotated genes: Redox homeostasis > enzymatic reactive oxygen scavenging > superoxide dismutase activities (7); Redox homeostasis > enzymatic reactive oxygen scavenging > catalase (3); Redox homeostasis > enzymatic reactive oxygen scavenging > glutathione peroxidase (5)
